Carbon fixation in photosynthetic organisms - Corynebacterium riegelii
KEGG pathway crie00710
Organism: Corynebacterium riegelii (Prokaryotes > Bacteria > Actinomycetota > Corynebacterium)
Genes are placed on KEGG's reference pathway by orthology. The organism may not use every step.
Only part of this genome's gene assignments is listed here.
Class: Metabolism > Energy metabolism

[CAM (Crassulacean acid metabolism), dark (module M00168, complete in this genome)]
1) Phosphoenolpyruvate + CO2 => Oxaloacetate. Orthophosphate + Oxaloacetate <=> H2O + Phosphoenolpyruvate + CO2 (R00345, EC 4.1.1.31). Catalysed by phosphoenolpyruvate carboxylase: AK829_07470.
2) Oxaloacetate => (S)-Malate. (S)-Malate + NAD+ <=> Oxaloacetate + NADH + H+ (R00342, EC 1.1.1.37). Catalysed by malate dehydrogenase: AK829_00400.

[Reductive pentose phosphate cycle (Calvin cycle) (module M00165, partly present)]
1) CO2 + D-Ribulose 1,5-bisphosphate => 3-Phospho-D-glycerate. Reaction R00024.
2) 3-Phospho-D-glycerate => 3-Phospho-D-glyceroyl phosphate. ATP + 3-Phospho-D-glycerate <=> ADP + 3-Phospho-D-glyceroyl phosphate (R01512, EC 2.7.2.3). Catalysed by phosphoglycerate kinase: pgk (AK829_03150).
3) 3-Phospho-D-glyceroyl phosphate => D-Glyceraldehyde 3-phosphate. D-Glyceraldehyde 3-phosphate + Orthophosphate + NAD+ <=> 3-Phospho-D-glyceroyl phosphate + NADH + H+ (R01061, EC 1.2.1.12). Catalysed by glyceraldehyde 3-phosphate dehydrogenase (phosphorylating): AK829_03145, AK829_05755.
4) D-Glyceraldehyde 3-phosphate <=> Glycerone phosphate (R01015, EC 5.3.1.1). Catalysed by triosephosphate isomerase (TIM): AK829_03155.
5) D-Glyceraldehyde 3-phosphate + Glycerone phosphate => D-Fructose 1,6-bisphosphate. D-Fructose 1,6-bisphosphate <=> Glycerone phosphate + D-Glyceraldehyde 3-phosphate (R01068, EC 4.1.2.13). Catalysed by fructose-bisphosphate aldolase, class II: AK829_11375.
6) D-Fructose 1,6-bisphosphate => D-Fructose 6-phosphate. D-Fructose 1,6-bisphosphate + H2O <=> D-Fructose 6-phosphate + Orthophosphate (R00762, EC 3.1.3.11). Catalysed by fructose-1,6-bisphosphatase II: glpX (AK829_05495).
7) D-Fructose 6-phosphate + D-Glyceraldehyde 3-phosphate => D-Erythrose 4-phosphate + D-Xylulose 5-phosphate. Reaction R01067.
8) D-Erythrose 4-phosphate + Glycerone phosphate => Sedoheptulose 1,7-bisphosphate. Sedoheptulose 1,7-bisphosphate <=> Glycerone phosphate + D-Erythrose 4-phosphate (R01829, EC 4.1.2.13). Catalysed by fructose-bisphosphate aldolase, class II: AK829_11375.
9) From the product of step 7: D-Erythrose 4-phosphate + D-Fructose 6-phosphate => Sedoheptulose 7-phosphate + D-Glyceraldehyde 3-phosphate. Sedoheptulose 7-phosphate + D-Glyceraldehyde 3-phosphate <=> D-Erythrose 4-phosphate + D-Fructose 6-phosphate (R08575, EC 2.2.1.2). Catalysed by transaldolase: AK829_03180.
10) From the product of step 8: Sedoheptulose 1,7-bisphosphate => Sedoheptulose 7-phosphate. Reaction R01845.
11) Sedoheptulose 7-phosphate + D-Glyceraldehyde 3-phosphate => D-Ribose 5-phosphate + D-Xylulose 5-phosphate. Reaction R01641.
12) D-Ribose 5-phosphate <=> D-Ribulose 5-phosphate (R01056, EC 5.3.1.6). Catalysed by ribose 5-phosphate isomerase B: AK829_00330.
13) From the product of step 11: D-Xylulose 5-phosphate => D-Ribulose 5-phosphate. D-Ribulose 5-phosphate <=> D-Xylulose 5-phosphate (R01529, EC 5.1.3.1). Catalysed by ribulose-phosphate 3-epimerase: AK829_03095.
14) D-Ribulose 5-phosphate => D-Ribulose 1,5-bisphosphate. Reaction R01523.

[Modules complete in this genome]
* CAM (Crassulacean acid metabolism), dark (M00168)
